L-arginine biosynthesis in Sphingomonas ginkgonis

Class: Amino-acid biosynthesis. Proteins placed by automatic annotation (unreviewed entries).

Sub-pathway: N(2)-acetyl-L-ornithine from L-glutamate
Step 1 of 4: amino-acid N-acetyltransferase (EC 2.3.1.1); glutamate N-acetyltransferase (EC 2.3.1.35). Genes: argJ (HMF7854_00645, A0A429V6E0)
  L-glutamate + acetyl-CoA = N-acetyl-L-glutamate + CoA + H(+) [RHEA:24292]
  N(2)-acetyl-L-ornithine + L-glutamate = N-acetyl-L-glutamate + L-ornithine [RHEA:15349]
Step 2 of 4: acetylglutamate kinase (EC 2.7.2.8). Genes: argB (HMF7854_00650, A0A429V6F9)
  N-acetyl-L-glutamate + ATP = N-acetyl-L-glutamyl 5-phosphate + ADP [RHEA:14629]
Step 3 of 4: N-acetyl-gamma-glutamyl-phosphate reductase (EC 1.2.1.38). Genes: argC (HMF7854_00640, A0A3R9Z4C0)
  N-acetyl-L-glutamate 5-semialdehyde + phosphate + NADP(+) = N-acetyl-L-glutamyl 5-phosphate + NADPH + H(+) [RHEA:21588]
Step 4 of 4: acetylornithine transaminase (EC 2.6.1.11). Genes: argD (HMF7854_06240, A0A429V970)
  N(2)-acetyl-L-ornithine + 2-oxoglutarate = N-acetyl-L-glutamate 5-semialdehyde + L-glutamate [RHEA:18049]

Sub-pathway: carbamoyl phosphate from bicarbonate
Step 1 of 1: carbamoyl-phosphate synthase (glutamine-hydrolyzing) (EC 6.3.5.5). Genes: carA (HMF7854_09295, A0A429VAI8)
  hydrogencarbonate + L-glutamine + 2 ATP + H2O = carbamoyl phosphate + L-glutamate + 2 ADP + phosphate + 2 H(+) [RHEA:18633]
  L-glutamine + H2O = L-glutamate + NH4(+) [RHEA:15889]
Step 1 of 1: carbamoyl-phosphate synthase (glutamine-hydrolyzing) (EC 6.3.5.5); carbamoyl-phosphate synthase (ammonia) (EC 6.3.4.16). Genes: carB (HMF7854_09305, A0A3S0EML2)
  hydrogencarbonate + L-glutamine + 2 ATP + H2O = carbamoyl phosphate + L-glutamate + 2 ADP + phosphate + 2 H(+) [RHEA:18633]
  hydrogencarbonate + NH4(+) + 2 ATP = carbamoyl phosphate + 2 ADP + phosphate + 2 H(+) [RHEA:18029]

Sub-pathway: L-arginine from L-ornithine and carbamoyl phosphate
Step 2 of 3: argininosuccinate synthase (EC 6.3.4.5). Genes: argG (HMF7854_00660, A0A3R9WLV9)
  L-citrulline + L-aspartate + ATP = 2-(N(omega)-L-arginino)succinate + AMP + diphosphate + H(+) [RHEA:10932]
Step 3 of 3: argininosuccinate lyase (EC 4.3.2.1). Genes: argH (HMF7854_00665, A0A429VDG4)
  2-(N(omega)-L-arginino)succinate = fumarate + L-arginine [RHEA:24020]

Not placed at a step:
Other members. Genes: argR (HMF7854_00635, A0A429V6E3)
